One subsystem of EMBL GEMs Thalassobius gelatinovorus CECT 4357, a genome-scale metabolic model of Thalassobius gelatinovorus CECT 4357: 6 reactions and 4 genes.
The model file names no subsystems; reactions are grouped by the subsystem or pathway that their identifiers have in BiGG, VMH, KEGG or MetaCyc, so a group may be only a fragment of its pathway.

reaction | equation | compartment | EC | gene rule | PMID
Acetyl CoA C acyltransferase  decanoyl CoA | Acetyl-CoA + Decanoyl CoA <-> 3-Oxododecanoyl-CoA + CoA | cytosol | 2.3.1.16 | - | -
Acetyl CoA C acyltransferase  dodecanoyl CoA | Acetyl-CoA + Dodecanoyl CoA n C120CoA <-> 3-Oxotetradecanoyl-CoA + CoA | cytosol | - | - | -
Acyl CoA dehydrogenase  2 methylbutnoyl CoA | O2 + 2 2-Methylbutanoyl-CoA -> 2 H2O + 2 Trans-2-Methylbut-2-enoyl-CoA | cytosol | 1.3.99.2 | WP_058260990.1 | -
Acyl CoA dehydrogenase  decanoyl CoA | NAD+ + Decanoyl CoA <-> Trans-Dec-2-enoyl-CoA + H+ + NADH | cytosol | 1.1.1, 1.3.99.3 | WP_058260990.1 or WP_058263122.1 | -
Acyl CoA dehydrogenase  dodecanoyl CoA | NAD+ + Dodecanoyl CoA n C120CoA <-> H+ + NADH + Trans Dodec 2 enoyl CoA | cytosol | - | WP_058260990.1 or WP_058263122.1 | -
B-ketoacyl synthetase (n-C14:0) | Acetyl-CoA + 17 H+ + 6 Malonyl-CoA + 12 NADPH -> 6 CO2 + 7 CoA + 5 H2O + 12 NADP+ + Tetradecanoate (n-C14:0) | cytosol | 2.3.1.41 | WP_058261113.1 and WP_058263234.1 | -

Genes: WP_058260990.1, WP_058263122.1, WP_058261113.1, WP_058263234.1

Subsystem: Lipids